Pathway: Taurine and hypotaurine metabolism - Xenorhabdus nematophila ATCC 19061
KEGG pathway xne00430
Organism: Xenorhabdus nematophila ATCC 19061 (Prokaryotes > Bacteria > Enterobacteria > Xenorhabdus)
Genes are placed on KEGG's reference pathway by orthology. The organism may not use every step.
Class: Metabolism > Metabolism of other amino acids

## Phosphate acetyltransferase-acetate kinase pathway, acetyl-CoA => acetate (module M00579, complete in this genome)
Step 1: Acetyl-CoA <=> Acetyl phosphate. Acetyl-CoA + Orthophosphate <=> CoA + Acetyl phosphate (R00230, EC 2.3.1.8). Catalysed by phosphate acetyltransferase: pta (XNC1_2801).
Step 2: Acetyl phosphate <=> Acetate. ATP + Acetate <=> ADP + Acetyl phosphate (R00315, EC 2.7.2.1). Catalysed by acetate kinase: ackA (XNC1_2802).

## Further reactions
  L-Cysteate => Taurine. L-Cysteate <=> Taurine + CO2 (R01682, EC 4.1.1.15). Catalysed by glutamate decarboxylase: XNC1_2037.
  Taurine => 5-L-Glutamyl-taurine. (5-L-Glutamyl)-peptide + Taurine <=> Peptide + 5-L-Glutamyl-taurine (R01687, EC 2.3.2.2). Catalysed by gamma-glutamyltranspeptidase / glutathione hydrolase: ggt (XNC1_0753).
  3-Sulfino-L-alanine => Hypotaurine. 3-Sulfino-L-alanine <=> Hypotaurine + CO2 (R02466, EC 4.1.1.15). Catalysed by glutamate decarboxylase: XNC1_2037.

## Modules complete in this genome
  Phosphate acetyltransferase-acetate kinase pathway, acetyl-CoA => acetate (M00579)
